Arginine and proline metabolism in Flavobacterium anhuiense
Subsystem of KBase model GCF_001705175.1, a genome-scale metabolic model of Flavobacterium anhuiense. It holds 22 reactions and 21 genes.
The model file names no subsystems; reactions are grouped by the subsystem or pathway that their identifiers have in BiGG, VMH, KEGG or MetaCyc, so a group may be only a fragment of its pathway.

1. trans-4-Hydroxy-L-proline 2-epimerase, EC 5.1.1.8
   trans-4-Hydroxy-L-proline <=> cis-4-Hydroxy-D-proline  (cytosol)
   Genes: BB050_RS17465

2. 1-Pyrroline-4-hydroxy-2-carboxylate aminohydrolase (decyclizing), EC 3.5.4.22
   NH3 + 2,5-Dioxopentanoate => H2O + H+ + 1-Pyrroline-4-hydroxy-2-carboxylate  (cytosol)
   Genes: BB050_RS17455

3. N2-Acetyl-L-ornithine:2-oxoglutarate aminotransferase, EC 2.6.1.11
   2-Oxoglutarate + N-Acetylornithine <=> L-Glutamate + 2-Acetamido-5-oxopentanoate  (cytosol)
   Genes: BB050_RS21035

4. ATP:L-glutamate 5-phosphotransferase, EC 2.7.2.11
   ATP + L-Glutamate <=> ADP + L-Glutamyl 5-phosphate  (cytosol)
   Genes: proB

5. L-glutamate-5-semialdehyde:NADP+ 5-oxidoreductase (phosphorylating), EC 1.2.1.41
   NADPH + H+ + L-Glutamyl 5-phosphate => NADP + Phosphate + L-Glutamate5-semialdehyde  (cytosol)
   Genes: BB050_RS21030

6. L-glutamate 5-semialdehyde dehydratase (spontaneous)
   L-Glutamate5-semialdehyde => H2O + H+ + 1-Pyrroline-5-carboxylate  (cytosol)

7. L-Proline:NADP+ 5-oxidoreductase, EC 1.5.1.2
   NADP + L-Proline <=> NADPH + 2 H+ + 1-Pyrroline-5-carboxylate  (cytosol)
   Genes: proC

8. L-Proline:NAD+ 5-oxidoreductase, EC 1.5.1.2
   NAD + L-Proline <=> NADH + 2 H+ + 1-Pyrroline-5-carboxylate  (cytosol)
   Genes: proC

9. L-Ornithine:2-oxo-acid aminotransferase, EC 2.6.1.13
   2-Oxoglutarate + Ornithine <=> L-Glutamate + L-Glutamate5-semialdehyde  (cytosol)
   Genes: rocD

10. Acetyl-CoA:L-glutamate N-acetyltransferase, EC 2.3.1.1
   Acetyl-CoA + L-Glutamate => CoA + H+ + N-Acetyl-L-glutamate  (cytosol)
   Genes: BB050_RS10010

11. ATP:N-acetyl-L-glutamate 5-phosphotransferase, EC 2.7.2.8
   ATP + N-Acetyl-L-glutamate <=> ADP + n-acetylglutamyl-phosphate  (cytosol)
   Genes: argB

12. N-acetyl-L-glutamate-5-semialdehyde:NADP+ 5-oxidoreductase (phosphrylating), EC 1.2.1.38
   NADPH + H+ + n-acetylglutamyl-phosphate => NADP + Phosphate + 2-Acetamido-5-oxopentanoate  (cytosol)
   Genes: argC

13. L-Glutamate 5-semialdehyde:NAD+ oxidoreductase, EC 1.2.1.88, 1.5.1.12
   H2O + NAD + L-Glutamate5-semialdehyde => NADH + L-Glutamate + 2 H+  (cytosol)
   Genes: pruA

14. 4-Guanidinobutanamide amidohydrolase, EC 3.5.1.4
   H2O + 4-Guanidinobutanamide => NH3 + 4-Guanidinobutanoate  (cytosol)
   Genes: BB050_RS20960 and BB050_RS09295

15. L-arginine carboxy-lyase (agmatine-forming), EC 4.1.1.19
   L-Arginine + H+ => CO2 + Agmatine  (cytosol)
   Genes: BB050_RS18385

16. Agmatine iminohydrolase, EC 3.5.3.12
   H2O + Agmatine => NH3 + N-Carbamoylputrescine  (cytosol)
   Genes: BB050_RS20945

17. N2-Acetyl-L-ornithine amidohydrolase, EC 3.5.1.14, 3.5.1.16
   H2O + N-Acetylornithine <=> Acetate + Ornithine  (cytosol)
   Genes: BB050_RS21005

18. L-ornithine ammonia-lyase (cyclizing; L-proline-forming), EC 4.3.1.12
   Ornithine => NH3 + L-Proline  (cytosol)
   Genes: lhpI

19. Carbamoyl-phosphate:L-ornithine carbamoyltransferase, EC 2.1.3.3
   Ornithine + Carbamoylphosphate => Phosphate + H+ + Citrulline  (cytosol)
   Genes: BB050_RS21015

20. L-ornithine carboxy-lyase (putrescine-forming), EC 4.1.1.17
   Ornithine + H+ => CO2 + Putrescine  (cytosol)

21. 4-Aminobutyraldehyde:NAD+ oxidoreductase, EC 1.2.1.3
   H2O + NADP + 4-Aminobutanal => NADPH + 2 H+ + GABA  (cytosol)
   Genes: BB050_RS14185 and BB050_RS04835 and BB050_RS19060

22. 4-aminobutanal:NAD+ 1-oxidoreductase, EC 1.2.1.-, 1.2.1.19, 1.2.1.3
   H2O + NAD + 4-Aminobutanal => NADH + 2 H+ + GABA  (cytosol)
   Genes: BB050_RS14185 and BB050_RS04835 and BB050_RS19060